Dimethyl Sulfoxide Electron Transfer (SMP0466309)

Organism: Hafnia alvei ATCC 51873
Category: Metabolite Pathway / Metabolic
Propagated by homology from SMP0001906

Summary:
The pathway can start in various spots. First step in this case starts with NADH interacting with a menaquinone oxidoreductase resulting in the release of a NADH and a hydrogen Ion, at the same time in the inner membrane a menaquinone interacts with 2 electrons and 2 hydrogen ions thus releasing a menaquinol. This allows for 4 hydrogen ions to be transferred from the cytosol to the periplasmic space. The menaquinol then interacts with a dimethyl sulfoxide reductase resulting in the release of 2 hydrogen ion and 2 electrons. At the same time dimethyl sulfoxide and 2 hydrogen ions interact with the enzyme resulting in the release of a dimethyl sulfide and a water molecule, this reaction happening in the periplasmic space. The second set of reactions starts with a hydrogen interacting with a menaquinone oxidoreductase resulting in the release of two electrons being released into the inner membrane which then react with with 2 hydrogen ion and a menaquinone to produce a menaquinol. This menaquinol then reacts with a trimethylamine N-oxide reductase following the same steps as mentioned before. The third set of reactions starts with with formate interacting with a formate dehydrogenase-O resulting in a release of carbon dioxide and a hydrogen ion, this releases 2 electrons that interact with a menaquinone and two hydrogen ions. This releases a menaquinol which then reacts with a trimethylamine N-oxide reductase following the same steps as mentioned before

Compounds and other labels in the diagram:
Carbon dioxide; Dimethylsulfide; Dimethyl sulfoxide; Electron; Formic acid; Hydrogen Ion; Menaquinol 8; menaquinone-8; NAD; NADH; NAD  H+; Protein; Water